EMBL GEMs Dactylococcopsis salina PCC 8305, a genome-scale metabolic model of Dactylococcopsis salina PCC 8305: subsystems with one or two reactions
The model file names no subsystems; reactions are grouped by the subsystem or pathway that their identifiers have in BiGG, VMH, KEGG or MetaCyc, so a group may be only a fragment of its pathway.

- DAMP + DATP ⇌ 2 DADP in the cytosol. Adenylate kinase (d form), encoded by WP_015231122.1.
- ATP + H+ + Sulfate → Adenosine 5'-phosphosulfate + Diphosphate in the cytosol. Sulfate adenylyltransferase (EC 2.7.7.4), encoded by WP_015227908.1.
Subsystem: Nucleotides

- 5-amino-1-(5-phospho-D-ribosyl)imidazole + 2 H+ → 4-Amino-5-hydroxymethyl-2-methylpyrimidine + Glycolaldehyde + Phosphate in the cytosol. 4 amino 5 hydroxymethyl 2 methylpyrimidine synthetase, encoded by WP_015230183.1.
Subsystem: Thiamine metabolism

- 5-amino-1-(5-phospho-D-ribosyl)imidazole + CO2 ⇌ 5-amino-1-(5-phospho-D-ribosyl)imidazole-4-carboxylate + H+ in the cytosol. Phosphoribosylaminoimidazole carboxylase (EC 4.1.1.21), encoded by WP_015230095.1 and WP_015230688.1.
Subsystem: IMP Biosynthesis

- D-Glyceraldehyde + H+ + NADPH → Glycerol + NADP+ in the cytosol. Alcohol dehydrogenase  glycerol  NADP (EC 1.1.1.72), encoded by WP_015229187.1.
- D-Glyceraldehyde + H2O + NAD+ → (R)-Glycerate + 2 H+ + NADH in the cytosol. D-Glyceraldehyde dehydrogenase (EC 1.2.1.3), encoded by WP_041235482.1.
Subsystem: Glycerolipid metabolism

- H2O + NAD+ + Indole 3 acetaldehyde → 2 H+ + NADH + Indole 3 acetate in the cytosol. Aldehyde dehydrogenase (indole-3-acetaldehyde, NAD) (EC 1.2.1.3), encoded by WP_041235482.1.
- 2-Oxoglutarate + L-Tryptophan ⇌ L-Glutamate + Indolepyruvate in the cytosol. Tryptophan transaminase (EC 2.6.1.27), encoded by WP_015228741.1.
Subsystem: Tryptophan metabolism

- 199 H2O + Amylose (n=300 repeat units, alpha-1,4-glc) → 100 D-Glucose + 100 Maltose in the extracellular space. Amylose hydrolysis by alpha-1,4-amylase, encoded by WP_015230025.1.
Subsystem: Starch metabolism

- L-Arginine + H2O → Ornithine + Urea in the cytosol. Arginase (EC 3.5.3.1), encoded by WP_015230397.1.
Subsystem: Urea cycle/amino group metabolism

- Betaine aldehyde + H2O + NADP+ → Glycine betaine + 2 H+ + NADPH in the cytosol. Betaine-aldehyde dehydrogenase (EC 1.2.1.8), no gene assigned.
Subsystem: Alternate Carbon and Nitrogen source, Amines and Polyamines Metabolism

- Dethiobiotin + 2 Sulfur → Biotin + H+ + Hydrogen sulfide in the cytosol. Biotin synthase (EC 2.8.1.6), encoded by WP_015228705.1.
Subsystem: Coenzymes and prosthetic groups

- Choline + NAD+ → Betaine aldehyde + H+ + NADH in the cytosol. Choline dehydrogenase (EC 1.1.1.1), encoded by WP_015229413.1.
- L-Alanine + Reduced glutathione → Cys-Gly + 5 L Glutamyl L alanine in the cytosol. G glutamyltransferase (EC 2.3.2.2), no gene assigned.
Subsystem: Other Amino Acid Metabolism

- Cyanate [extracellular space] + H+ [extracellular space] → Cyanate [cytosol] + H+ [cytosol]. Cyanate transport via proton symport, no gene assigned.
- 3-(3-hydroxy-phenyl)propionate [extracellular space] + H+ [extracellular space] ⇌ 3-(3-hydroxy-phenyl)propionate [cytosol] + H+ [cytosol]. 3-(3-hydroxyphenyl)propionate transport via proton symport, reversible, encoded by WP_015228641.1.
Subsystem: Putative Transporters

- Dihydroneopterin → Glycolaldehyde + 2 Amino 4 hydroxy 6 hydroxymethyl 7 8 dihydropteridine in the cytosol. Dihydroneopterin aldolase, encoded by WP_015230078.1.
Subsystem: Folate biosynthesis

- Farnesyl diphosphate + 7 Isopentenyl diphosphate → 7 Diphosphate + All trans Decaprenyl diphosphate in the cytosol. Decaprenyl synthase (EC 2.5.1.91), encoded by WP_015228560.1.
- Isopentenyl diphosphate + All trans Decaprenyl diphosphate → Diphosphate + Undecaprenyl diphosphate in the cytosol. Undecaprenyl-diphosphate synthase, encoded by WP_015228560.1.
Subsystem: Polyprenyl Metabolism

- ATP + CoA + Hexadecanoate (n-C16:0) → AMP + Palmitoyl-CoA (n-C16:0CoA) + Diphosphate in the cytosol. Fatty acid  CoA ligase  hexadecanoate (EC 6.2.1.3), encoded by WP_015230005.1.
Subsystem: Fatty acid activation

- D-Fructose 1-phosphate ⇌ Dihydroxyacetone phosphate + D-Glyceraldehyde in the cytosol. D Fructose 1 phosphate D glyceraldehyde 3 phosphate lyase (EC 4.1.2.13), encoded by WP_015230390.1.
- GTP + H+ + D-Mannose 1-phosphate → GDP-D-mannose + Diphosphate in the cytosol. Mannose 1 phosphate guanylyltransferase (EC 2.7.7.13), encoded by WP_015229610.1 or WP_015230396.1.
Subsystem: Fructose and mannose metabolism

- O2 + Taurine + Flavin mononucleotide reduced → FMN + H+ + H2O + Sulfite + Aminoacetaldehyde in the cytosol. FMN dependent monooxygenase  taurine, no gene assigned.
Subsystem: Phosphate and sulfur

- FMN + H+ + NADPH → NADP+ + Flavin mononucleotide reduced in the cytosol. FMN reductase  NADPH dependent, no gene assigned.
Subsystem: Membrane bioenergetics

- Glycine + H+ + Lipoylprotein → CO2 + S Aminomethyldihydrolipoylprotein in the cytosol. Glycine-cleavage complex (EC 1.4.4.2), no gene assigned.
- NAD+ + Dihydrolipoyl carrier protein LarG → H+ + NADH + Lipoyl carrier protein LarG in the cytosol. Dihydrolipoamide dehydrogenase, no gene assigned.
Subsystem: Glycine, serine and threonine metabolism

- 5,6,7,8-Tetrahydrofolate + S Aminomethyldihydrolipoylprotein → 5,10-Methylenetetrahydrofolate + Ammonium + Dihydrolipolprotein in the cytosol. Glycine cleavage complex (EC 2.1.2.10), encoded by WP_015231020.1.
Subsystem: One carbon pool by folate

- 5 L Glutamyl L alanine → L-Alanine + 5-Oxoproline in the cytosol. GGLUCT2, no gene assigned.
Subsystem: Membrane Metabolism

- H2O + Tryptophanyl-beta-D-glucuronide → D-Glucuronate + H+ + L-Tryptophan in the cytosol. Beta-glucuronidase (tryptophanyl), no gene assigned.
- L-Tryptophan + UDP-D-glucuronate ⇌ UDP + Tryptophanyl-beta-D-glucuronide in the cytosol. Glucuronosyltransferase (tryptophanyl), no gene assigned.
Subsystem: Galactose metabolism

- ATP + L-Glutamate + Ammonium → ADP + L-Glutamine + H+ + Phosphate in the cytosol. Glutamine synthetase (EC 6.3.1.2), encoded by WP_015229242.1 or WP_015231024.1.
- L-Glutamate + H2O + NADP+ ⇌ 2-Oxoglutarate + H+ + NADPH + Ammonium in the cytosol. Glutamate dehydrogenase (NADP) (EC 1.4.1.4), encoded by WP_015230173.1.
Subsystem: Glutamate metabolism

- ATP + (R)-Glycerate → 3-Phospho-D-glycerate + ADP + H+ in the cytosol. Glycerate kinase (EC 2.7.1.31), encoded by WP_015229167.1.
Subsystem: Glyoxylate Metabolism

- 1124 H2O + Glycogen (n=1500 repeat units) (glc alpha 1,4/6 glc) → 750 D-Glucose + 375 Maltose in the extracellular space. Glycogen hydrolysis by samylases, encoded by WP_015230025.1.
Subsystem: Glycogen Metabolism

- CO2 + H2O ⇌ H+ + Bicarbonate in the cytosol. HCO3 equilibration reaction (EC 4.2.1.1), encoded by WP_015229423.1 (can also be spontaneous).
Subsystem: Butanoate metabolism

- 2-Hydroxyhepta-2-4-dienedioate ⇌ 2-Oxohept-3-ene-1,7-dioate in the cytosol. 2-hydroxyhepta-2,4-diene-1,7-dioate isomerase, encoded by WP_015230668.1.
Subsystem: Tyrosine metabolism

- L-Homoserine + NAD+ ⇌ L-Aspartate 4-semialdehyde + H+ + NADH in the cytosol. HSDx (EC 1.1.1.3), encoded by WP_015228021.1.
- L-Allo-threonine → Acetaldehyde + Glycine in the cytosol. L-allo-Threonine Aldolase (EC 4.1.2.5), no gene assigned.
Subsystem: Glycine, serine, alanine, and threonine metabolism

- L-Glutamate + 3-(Imidazol-4-yl)-2-oxopropyl phosphate → 2-Oxoglutarate + H+ + L-Histidinol phosphate in the cytosol. Histidinol phosphate transaminase (EC 2.6.1.9), encoded by WP_015228280.1.
Subsystem: Amino acids and related molecules

- Menaquinol 8 + 2 Pyruvate + Dihydrolipoyl carrier protein LarG ⇌ 2 D-Lactate + Menaquinone 8 + Lipoyl carrier protein LarG in the cytosol. Lactate dehydrogenase, no gene assigned.
Subsystem: Anaplerotic Pathway

- H2O + Maltose → 2 D-Glucose in the cytosol. Alpha glucosidase (EC 3.2.1.20), encoded by WP_015229538.1 or WP_015230296.1.
Subsystem: Starch and sucrose metabolism

- 2-C-methyl-D-erythritol 2,4-cyclodiphosphate + NADPH → 1-hydroxy-2-methyl-2-(E)-butenyl 4-diphosphate + H2O + NADP+ in the cytosol. 2C-methyl-D-erythritol 2,4 cyclodiphosphate dehydratase, encoded by WP_015230529.1.
Subsystem: Terpenoid backbone biosynthesis

- H+ + NADPH + 0.5 O2 → H2O + NADP+ in the cytosol. Mehler reaction (EC 1.6.3.2), encoded by WP_015229533.1 or WP_015229534.1.
Subsystem: Photosynthesis

- ATP + Deamino-NAD+ + L-Glutamine + H2O → AMP + L-Glutamate + H+ + NAD+ + Diphosphate in the cytosol. Nicotinate-mononucleotide adenylyltransferase (EC 6.3.5.1), encoded by WP_015230237.1.
Subsystem: NAD Metabolism

- H+ + Nicotinate + 5-Phospho-alpha-D-ribose 1-diphosphate → Nicotinate D-ribonucleotide + Diphosphate in the cytosol. NAPRTase (EC 2.4.2.11), encoded by WP_015230234.1.
Subsystem: Nicotinate and nicotinamide metabolism

- ATP + IDP → ADP + ITP in the cytosol. Nucleoside diphosphate kinase  ATPIDP (EC 2.7.4.6), encoded by WP_015228435.1.
Subsystem: Purine metabolism

- ATP + H2O → ADP + H+ + Phosphate in the cytosol. Nucleoside-triphosphatase (ATP) (EC 3.6.4.9), encoded by WP_015228006.1 or WP_015228009.1 or WP_015229482.1 or WP_015229676.1.
- ATP + H2O → ADP + H+ + Phosphate in the cytosol. ATP maintenance requirement (EC 3.6.1.15, 3.6.1.3, 3.6.1.5), spontaneous (no gene).
Subsystem: Biomass and maintenance functions

- ATP + 2 H2O + 5-Oxoproline → ADP + L-Glutamate + H+ + Phosphate in the cytosol. 5-Oxoproline amidohydrolase (ATP-hydrolysing) (ir) (EC 3.5.2.9), encoded by WP_015230453.1.
Subsystem: Glutathione metabolism

- H+ + Pyruvate + Lipoamide → CO2 + S-Acetyldihydrolipoamide in the cytosol. Pyruvate dehydrogenase (lipoamide) (EC 1.2.4.1), encoded by WP_015228956.1.
- CoA + S-Acetyldihydrolipoamide ⇌ Acetyl-CoA + Dihydrolipoamide in the cytosol. Pyruvate dehydrogenase (dihydrolipoamide) reversible (EC 2.3.1.12), encoded by WP_015229923.1.
Subsystem: Gluconeogenesis

- NAD+ + Dihydrolipoamide → H+ + NADH + Lipoamide in the cytosol. Pyruvate dehydrogenase (dihydrolipoamide dehydrogenase) reversible (EC 1.8.1.4), encoded by WP_015229662.1 or WP_015230835.1.
Subsystem: TCA cycle

- ATP + Diphosphate → ADP + Inorganic triphosphate in the cytosol. Polyphosphate kinase, encoded by WP_015229352.1.
Subsystem: Respiration

- ATP + D-Ribulose 5-phosphate → ADP + H+ + D-Ribulose 1,5-bisphosphate in the cytosol. Phosphoribulokinase (EC 2.7.1.19), encoded by WP_015229416.1.
Subsystem: Calvin cycle/Pentose phosphate pathway

- O2 + Pyridoxine → Hydrogen peroxide + Pyridoxal in the cytosol. Pyridoxine oxidase (EC 1.4.3.5), encoded by WP_015228054.1 or WP_015229505.1 or WP_015230463.1.
Subsystem: Vitamin B6 metabolism

- 2 Hydrogen peroxide + Pyridoxamine → 2 H2O + Ammonium + 0.5 O2 + Pyridoxal in the cytosol. Pyridoxal oxidase (EC 1.4.3.5), encoded by WP_015230463.1.
Subsystem: Pyridoxine Metabolism

- O2 + D-Ribulose 1,5-bisphosphate → 2-Phosphoglycolate + 3-Phospho-D-glycerate + 2 H+ in the cytosol. Ribulose-bisphosphate carboxylase (EC 4.1.1.39), encoded by WP_015229425.1 and WP_041235778.1.
Subsystem: Carbon fixation

- Isochorismate + Succinic semialdehyde → 2-Succinyl-6-hydroxy-2,4-cyclohexadiene-1-carboxylate + Pyruvate in the cytosol. SHCHCS, no gene assigned.
Subsystem: Cofactor Metabolism

- D-Fructose 6-phosphate + UDPglucose → H+ + Sucrose 6-phosphate + UDP in the cytosol. Sucrose phosphate synthase (EC 2.4.1.14), encoded by WP_015230273.1.
- H2O + Sucrose 6-phosphate → Phosphate + Sucrose in the cytosol. Sucrose-phosphate phosphatase (EC 3.1.3.24), encoded by WP_015228428.1.
Subsystem: Glycogen and sucrose metabolism

- Glyoxylate + L-Serine ⇌ Glycine + Hydroxypyruvate in the cytosol. Serine-glyoxilate aminotransferase (EC 2.6.1.45), encoded by WP_015230811.1.
Subsystem: Glyoxylate and dicarboxylate metabolism

- H+ + NADPH + Succinyl-CoA ⇌ CoA + NADP+ + Succinic semialdehyde in the cytosol. Succinyl-coA reductase (NADPH) (EC 1.2.1.76), no gene assigned.
Subsystem: Oxidoreduction of electron transfer metabolites

- 8 H+ + Sulfite + 6 Reduced ferredoxin → 3 H2O + Hydrogen sulfide + 6 Oxidized ferredoxin in the cytosol. Ferredoxin-sulfite reductase (EC 1.8.7.1), encoded by WP_015229974.1.
Subsystem: Sulfur Cysteine and methionine metabolism

- Hydrogen peroxide + Reduced thioredoxin → 2 H2O + Oxidized thioredoxin in the cytosol. Hydrogen peroxide reductase (thioredoxin) (EC 1.11.1.16), encoded by (WP_015227886.1 and WP_015229410.1) or (WP_015227886.1 and WP_015229956.1) or (WP_015228711.1 and WP_015229410.1).
Subsystem: Cofactor and Prosthetic Group Metabolism

- H2O + UDP-N-acetyl-D-glucosamine → N-Acetyl-D-mannosamine + H+ + UDP in the cytosol. UDP-N-acetyl-D-glucosamine 2-epimerase (Hydrolysis) (EC 5.1.3.7), encoded by WP_015228561.1.
Subsystem: Aminosugar metabolism

- 2 H+ + H2O + Urea → CO2 + 2 Ammonium in the cytosol. Urease (EC 3.5.1.5), encoded by WP_015229029.1 and WP_015229281.1 and WP_015229283.1.
Subsystem: UREA CYCLE

- ATP [cytosol] + H2O [cytosol] + Urea [periplasm] → ADP [cytosol] + H+ [cytosol] + Phosphate [cytosol] + Urea [cytosol]. Urea transport via ABC system (periplasm), encoded by WP_015228222.1 and WP_015229047.1 and WP_015229048.1 and WP_015229049.1 and WP_015229051.1.
Subsystem: Transport, ABC system

- 2 H2O + O2 + Urate → Allantoin + CO2 + Hydrogen peroxide in the cytosol. Uricase (EC 1.7.3.3), encoded by WP_015228211.1 or WP_015228212.1.
Subsystem: Nucleotides and nucleic acids